Glutathione metabolism in Helicobacter ailurogastricus

Class: Sulfur metabolism. Proteins placed by automatic annotation (unreviewed entries).

Member: glutathione gamma-glutamate hydrolase (EC 3.4.19.13); gamma-glutamyltransferase (EC 2.3.2.2). Genes: HAL011_06920 (A0A0K2XDQ2)
  glutathione + H2O = L-cysteinylglycine + L-glutamate [RHEA:28807]
  an N-terminal (5-L-glutamyl)-[peptide] + an alpha-amino acid = 5-L-glutamyl amino acid + an N-terminal L-alpha-aminoacyl-[peptide] [RHEA:23904]
  an S-substituted glutathione + H2O = an S-substituted L-cysteinylglycine + L-glutamate [RHEA:59468]
